Path2Models BMID000000141971: Tryptophan metabolism
Organism: Clostridium ljungdahlii (strain ATCC 55383 / DSM 13528 / PETC)
5 reactions and 3 genes.
The model assigns no subsystems; reactions are grouped by the KEGG pathway of their KEGG reaction, so a group may be only a fragment of its pathway. Arrows are two-way because the pipeline did not curate directions.

1. Acetyl-CoA:acetyl-CoA C-acetyltransferase (MNXR341_i), EC 2.3.1.16, 2.3.1.9
   CoA + acetoacetyl-CoA(4-) <-> 2 acetyl-CoA(4-)  (intracellular)
   Genes: CLJU_c23630
   KEGG R00238

2. (S)-3-Hydroxybutanoyl-CoA:NAD+ oxidoreductase (MNXR2899_i), EC 1.1.1.157, 1.1.1.211, 1.1.1.35
   H(+) + NADH(2-) + acetoacetyl-CoA(4-) <-> (S)-3-hydroxybutanoyl-CoA(4-) + NAD(+)  (intracellular)
   Genes: CLJU_c37300
   KEGG R01975

3. Indolelactate:NAD+ oxidoreductase (MNXR6203_i), EC 1.1.1.110
   H(+) + NADH(2-) + 3-(indol-3-yl)pyruvate <-> 3-(indol-3-yl)lactate + NAD(+)  (intracellular)
   KEGG R01971

4. R04293 (MNXR4558_i)
   H2O + quinolinate(2-) <-> cis,cis-2-amino-3-(3-oxoprop-1-enyl)but-2-enedioate  (intracellular)
   KEGG R04293

5. L-Tryptophan:2-oxoglutarate aminotransferase (MNXR32513_i), EC 2.6.1.27
   2-oxoglutarate + L-tryptophan zwitterion <-> 3-(indol-3-yl)pyruvate + L-glutamate  (intracellular)
   Genes: MetaCyc_GHMO_465_MONOMER
   KEGG R00684

Genes: CLJU_c23630, CLJU_c37300, MetaCyc_GHMO_465_MONOMER